Galactose metabolism in Campylobacter blaseri

Class: Carbohydrate metabolism. Proteins placed by automatic annotation (unreviewed entries).

Member: UDP-glucose 4-epimerase (EC 5.1.3.2). Genes: galE (CQ405_02400, A0A2P8R277)
  UDP-alpha-D-glucose = UDP-alpha-D-galactose [RHEA:22168]
